Pentose and glucuronate interconversion in Citrobacter koseri ATCC BAA-895

Class: Carbohydrate metabolism. Proteins placed by automatic annotation (unreviewed entries).

Member: glucuronate isomerase (EC 5.3.1.12). Genes: uxaC (CKO_03735, A8AMU8)
  D-glucuronate = D-fructuronate [RHEA:13049]
  aldehydo-D-galacturonate = keto-D-tagaturonate [RHEA:27702]
Member: mannonate dehydratase (EC 4.2.1.8). Genes: uxuA (CKO_00609, A8AE50), uxuA (CKO_03736, A8AMU9)
  D-mannonate = 2-dehydro-3-deoxy-D-gluconate + H2O [RHEA:20097]
Member: glucuronate isomerase (EC 5.3.1.12). Genes: uxaC (CKO_04494, A8APY6)
  aldehydo-D-galacturonate = keto-D-tagaturonate [RHEA:27702]
  D-glucuronate = D-fructuronate [RHEA:13049]
